Lipoprotein biosynthesis (N-acyl transfer) in Bartonella quintana str. Toulouse

Class: Protein modification. Proteins placed by automatic annotation (unreviewed entries).

Member: apolipoprotein N-acyltransferase (EC 2.3.1.269). Genes: lnt (BQ02100, A0A0H3LTD9)
  N-terminal S-1,2-diacyl-sn-glyceryl-L-cysteinyl-[lipoprotein] + a glycerophospholipid = N-acyl-S-1,2-diacyl-sn-glyceryl-L-cysteinyl-[lipoprotein] + a 2-acyl-sn-glycero-3-phospholipid + H(+) [RHEA:48228]
